EMBL GEMs Spongiibacter tropicus DSM 19543: Transport, Inner Membrane
Organism: Spongiibacter tropicus DSM 19543
103 reactions and 22 genes.
The model file names no subsystems; reactions are grouped by the subsystem or pathway that their identifiers have in BiGG, VMH, KEGG or MetaCyc, so a group may be only a fragment of its pathway.

reaction | equation | compartment | EC | gene rule | PMID
2AGPE120tipp: 2-Acyl-sn-glycero-3-phosphoethanolamine (n-C12:0) transporter via facilitated diffusion (periplasm) | 2-Acyl-sn-glycero-3-phosphoethanolamine (n-C12:0) [periplasm] -> 2-Acyl-sn-glycero-3-phosphoethanolamine (n-C12:0) [cytosol] | several | - | - | -
2AGPE140tipp: 2-Acyl-sn-glycero-3-phosphoethanolamine (n-C14:0) transporter via facilitated diffusion (periplasm) | 2-Acyl-sn-glycero-3-phosphoethanolamine (n-C14:0) [periplasm] -> 2-Acyl-sn-glycero-3-phosphoethanolamine (n-C14:0) [cytosol] | several | - | - | -
2AGPE141tipp: 2-Acyl-sn-glycero-3-phosphoethanolamine (n-C14:1) transporter via facilitated diffusion (periplasm) | 2-Acyl-sn-glycero-3-phosphoethanolamine (n-C14:1) [periplasm] -> 2-Acyl-sn-glycero-3-phosphoethanolamine (n-C14:1) [cytosol] | several | - | - | -
2AGPE161tipp: 2-Acyl-sn-glycero-3-phosphoethanolamine (n-C16:1) transporter via facilitated diffusion (periplasm) | 2-Acyl-sn-glycero-3-phosphoethanolamine (n-C16:1) [periplasm] -> 2-Acyl-sn-glycero-3-phosphoethanolamine (n-C16:1) [cytosol] | several | - | - | -
2AGPE180tipp: 2-Acyl-sn-glycero-3-phosphoethanolamine (n-C18:0) transporter via facilitated diffusion (periplasm) | 2-Acyl-sn-glycero-3-phosphoethanolamine (n-C18:0) [periplasm] -> 2-Acyl-sn-glycero-3-phosphoethanolamine (n-C18:0) [cytosol] | several | - | - | -
2AGPE181tipp: 2-Acyl-sn-glycero-3-phosphoethanolamine (n-C18:1) transporter via facilitated diffusion (periplasm) | 2-Acyl-sn-glycero-3-phosphoethanolamine (n-C18:1) [periplasm] -> 2-Acyl-sn-glycero-3-phosphoethanolamine (n-C18:1) [cytosol] | several | - | - | -
2AGPG120tipp: 2-Acyl-sn-glycero-3-phosphoglycerol (n-C12:0) transporter via facilitated diffusion (periplasm) | 2-Acyl-sn-glycero-3-phosphoglycerol (n-C12:0) [periplasm] -> 2-Acyl-sn-glycero-3-phosphoglycerol (n-C12:0) [cytosol] | several | - | - | -
2AGPG140tipp: 2-Acyl-sn-glycero-3-phosphoglycerol (n-C14:0) transporter via facilitated diffusion (periplasm) | 2-Acyl-sn-glycero-3-phosphoglycerol (n-C14:0) [periplasm] -> 2-Acyl-sn-glycero-3-phosphoglycerol (n-C14:0) [cytosol] | several | - | - | -
2AGPG141tipp: 2-Acyl-sn-glycero-3-phosphoglycerol (n-C14:1) transporter via facilitated diffusion (periplasm) | 2-Acyl-sn-glycero-3-phosphoglycerol (n-C14:1) [periplasm] -> 2-Acyl-sn-glycero-3-phosphoglycerol (n-C14:1) [cytosol] | several | - | - | -
2AGPG160tipp: 2-Acyl-sn-glycero-3-phosphoglycerol (n-C16:0) transporter via facilitated diffusion (periplasm) | 2-Acyl-sn-glycero-3-phosphoglycerol (n-C16:0) [periplasm] -> 2-Acyl-sn-glycero-3-phosphoglycerol (n-C16:0) [cytosol] | several | - | - | -
2AGPG161tipp: 2-Acyl-sn-glycero-3-phosphoglycerol (n-C16:1) transporter via facilitated diffusion (periplasm) | 2-Acyl-sn-glycero-3-phosphoglycerol (n-C16:1) [periplasm] -> 2-Acyl-sn-glycero-3-phosphoglycerol (n-C16:1) [cytosol] | several | - | - | -
2AGPG180tipp: 2-Acyl-sn-glycero-3-phosphoglycerol (n-C18:0) transporter via facilitated diffusion (periplasm) | 2-Acyl-sn-glycero-3-phosphoglycerol (n-C18:0) [periplasm] -> 2-Acyl-sn-glycero-3-phosphoglycerol (n-C18:0) [cytosol] | several | - | - | -
2AGPG181tipp: 2-Acyl-sn-glycero-3-phosphoglycerol (n-C18:1) transporter via facilitated diffusion (periplasm) | 2-Acyl-sn-glycero-3-phosphoglycerol (n-C18:1) [periplasm] -> 2-Acyl-sn-glycero-3-phosphoglycerol (n-C18:1) [cytosol] | several | - | - | -
2PGt6pp: D Glycerate 2 phosphate phosphate antiporter periplasm | Phosphate [cytosol] + D-Glycerate 2-phosphate [periplasm] -> D-Glycerate 2-phosphate [cytosol] + Phosphate [periplasm] | several | - | - | -
3MBt2pp: H+/Isovalerate symport (periplasm) | H+ [periplasm] + 3-Methylbutanoic acid [periplasm] -> H+ [cytosol] + 3-Methylbutanoic acid [cytosol] | several | - | G411_RS0111795 [WP_022959416_1] | -
3MBt4pp: Na+/Isovalerate symport (periplasm) | Sodium [periplasm] + 3-Methylbutanoic acid [periplasm] -> Sodium [cytosol] + 3-Methylbutanoic acid [cytosol] | several | - | G411_RS0111795 [WP_022959416_1] | -
3PGt6pp: 3 Phospho D glycerate phosphate antiporter periplasm | Phosphate [cytosol] + 3-Phospho-D-glycerate [periplasm] -> 3-Phospho-D-glycerate [cytosol] + Phosphate [periplasm] | several | - | - | -
4HOXPACt2pp: 4 hydroxyphenylacetate transport in via proton symport periplasm | H+ [periplasm] + 4-Hydroxyphenylacetate [periplasm] -> H+ [cytosol] + 4-Hydroxyphenylacetate [cytosol] | several | - | G411_RS18870 [WP_022957340_1] | -
4HTHRtrpp: 4-hydroxy-L-threonine transport | H+ [periplasm] + 4-Hydroxy-L-threonine [periplasm] <-> 4-Hydroxy-L-threonine [cytosol] + H+ [cytosol] | several | - | - | -
ACONCtupp: Cisaconitate transport periplasm | Cis-Aconitate [periplasm] -> Cis-Aconitate [cytosol] | several | - | - | -
ACt2rpp: Acetate reversible transport via proton symport (periplasm) | Acetate [periplasm] + H+ [periplasm] <-> Acetate [cytosol] + H+ [cytosol] | several | - | G411_RS0111795 [WP_022959416_1] | -
ACt4pp: Na+/Acetate symport (periplasm) | Acetate [periplasm] + Sodium [periplasm] <-> Acetate [cytosol] + Sodium [cytosol] | several | - | G411_RS0111795 [WP_022959416_1] | -
ALAALAabcpp: D-alanyl-D-alanine (DalaDala) transport via ABC system (periplasm) | ATP [cytosol] + H2O [cytosol] + D-Alanyl-D-alanine [periplasm] -> ADP [cytosol] + D-Alanyl-D-alanine [cytosol] + H+ [cytosol] + Phosphate [cytosol] | several | - | - | -
ASO3t4pp: Arsenite transporter via sodium antiport (periplasm) | Arsenite [cytosol] + Sodium [periplasm] -> Sodium [cytosol] + Arsenite [periplasm] | several | - | arsB [WP_022958910_1] | -
ASPt2pp: L-aspartate transport in via proton symport (periplasm) | L-Aspartate [periplasm] + H+ [periplasm] -> L-Aspartate [cytosol] + H+ [cytosol] | several | - | G411_RS0109565 [WP_022958978_1] | -
BUTSO3abcpp: Butanesulfonate transport via ABC system (periplasm) | ATP [cytosol] + H2O [cytosol] + Butanesulfonate [periplasm] -> ADP [cytosol] + Butanesulfonate [cytosol] + H+ [cytosol] + Phosphate [cytosol] | several | - | - | -
BUTt2rpp: Butyrate transport via proton symport, reversible (periplasm) | Butyrate (n-C4:0) [periplasm] + H+ [periplasm] <-> Butyrate (n-C4:0) [cytosol] + H+ [cytosol] | several | - | G411_RS0111795 [WP_022959416_1] | -
BUTt4pp: Butyrate transport via sodium symport (periplasm) | Butyrate (n-C4:0) [periplasm] + Sodium [periplasm] -> Butyrate (n-C4:0) [cytosol] + Sodium [cytosol] | several | - | G411_RS0111795 [WP_022959416_1] | -
CHLt2pp: Choline transport via proton symport (periplasm) | Choline [periplasm] + H+ [periplasm] -> Choline [cytosol] + H+ [cytosol] | several | - | WP_022960440.1 | -
CO2tpp: CO2 transporter via diffusion (periplasm) | CO2 [periplasm] <-> CO2 [cytosol] | several | - | none (spontaneous) | -
CYSabc2pp: L-cysteine export via ABC system (cytoplasm to periplasm) | ATP [cytosol] + L-Cysteine [cytosol] + H2O [cytosol] -> ADP [cytosol] + H+ [cytosol] + Phosphate [cytosol] + L-Cysteine [periplasm] | several | 3.6.3.21 | G411_RS21000 [WP_022960407_1] and WP_084495649.1 | -
CYStpp: L-cysteine export via facilitated transport | L-Cysteine [cytosol] -> L-Cysteine [periplasm] | several | - | G411_RS19490 [WP_022958182_1] | -
DALAt2pp: D-alanine transport in via proton symport (periplasm) | D-Alanine [periplasm] + H+ [periplasm] -> D-Alanine [cytosol] + H+ [cytosol] | several | - | - | -
DRIBtpp: Deoxy D ribose transport via proton symport periplasm | H+ [periplasm] + Deoxyribose [periplasm] <-> H+ [cytosol] + Deoxyribose [cytosol] | several | - | - | -
ETOHtrpp: Ethanol reversible transport via diffusion (periplasm) | Ethanol [periplasm] <-> Ethanol [cytosol] | several | - | none (spontaneous) | -
FACOAL40It2pp: Fatty-acid--CoA ligase (isobutanoate transport via vectoral Co-A coupling) | ATP [cytosol] + CoA [cytosol] + H+ [periplasm] + Isobutyrate [periplasm] -> AMP [cytosol] + H+ [cytosol] + Diphosphate [cytosol] + Isobutyryl-CoA [cytosol] | several | - | - | -
FE2Gabcpp: Iron (II) transport via ABC system (GTP) (periplasm) | GTP [cytosol] + H2O [cytosol] + Fe2+ [periplasm] -> Fe2+ [cytosol] + GDP [cytosol] + H+ [cytosol] + Phosphate [cytosol] | several | - | ychF [WP_022959646_1] | -
FE3Gabcpp: Iron (III) transport via ABC system (GTP) (periplasm) | GTP [cytosol] + H2O [cytosol] + Fe3+ [periplasm] -> Fe3+ [cytosol] + GDP [cytosol] + H+ [cytosol] + Phosphate [cytosol] | several | - | ychF [WP_022959646_1] | -
FEENTERtpp: Enterochelin transport (secretion) | Enterochelin [cytosol] + H+ [periplasm] -> H+ [cytosol] + Enterochelin [periplasm] | several | - | - | -
FOAMtrpp: Formamide transport | Formamide [cytosol] <-> Formamide [periplasm] | several | - | - | -
G3PGabcpp: Sn-glycerol-3-phosphoglycerol transport via ABC system (periplasm) | ATP [cytosol] + H2O [cytosol] + Glycerophosphoglycerol [periplasm] -> ADP [cytosol] + Glycerophosphoglycerol [cytosol] + H+ [cytosol] + Phosphate [cytosol] | several | - | - | -
GLUt2rpp: L-glutamate transport via proton symport, reversible (periplasm) | L-Glutamate [periplasm] + H+ [periplasm] <-> L-Glutamate [cytosol] + H+ [cytosol] | several | - | G411_RS0109565 [WP_022958978_1] | -
GLYC3Pabcpp: Sn-Glycerol 3-phosphate transport via ABC system (periplasm) | ATP [cytosol] + H2O [cytosol] + Glycerol 3-phosphate [periplasm] -> ADP [cytosol] + Glycerol 3-phosphate [cytosol] + H+ [cytosol] + Phosphate [cytosol] | several | 3.6.3.20 | - | -
GLYCtpp: Glycerol transport via channel (periplasm) | Glycerol [cytosol] <-> Glycerol [periplasm] | several | - | none (spontaneous) | -
GTHRDabc2pp: Glutathione export via ABC system (cytoplasm to periplasm) | ATP [cytosol] + Reduced glutathione [cytosol] + H2O [cytosol] -> ADP [cytosol] + H+ [cytosol] + Phosphate [cytosol] + Reduced glutathione [periplasm] | several | - | G411_RS21000 [WP_022960407_1] and WP_084495649.1 | -
H2Otpp: H2O transport via diffusion (periplasm) | H2O [periplasm] <-> H2O [cytosol] | several | - | none (spontaneous) | -
HEXt2rpp: Hexanoate transport via proton symport, reversible (periplasm) | H+ [periplasm] + Hexanoate (n-C6:0) [periplasm] <-> H+ [cytosol] + Hexanoate (n-C6:0) [cytosol] | several | - | - | -
ICITt_kt: ICITt kt | H+ [periplasm] + Isocitrate [periplasm] <-> H+ [cytosol] + Isocitrate [cytosol] | several | - | - | -
INDOLEt2pp: Indole transport via proton symport, irreversible (periplasm) | H+ [cytosol] + Indole [cytosol] -> H+ [periplasm] + Indole [periplasm] | several | - | G411_RS0105090 [WP_022958097_1] or (G411_RS0105085 [WP_022958096_1] and G411_RS0105090 [WP_022958097_1]) or (G411_RS0105085 [WP_022958096_1] and G411_RS0105090 [WP_022958097_1] and G411_RS0108605 [WP_022958788_1]) | -
K2L4Aabcpp: KDO(2)-lipid IV A transport via ABC system (periplasm) | ATP [cytosol] + H2O [cytosol] + KDO(2)-lipid IV(A) [cytosol] -> ADP [cytosol] + H+ [cytosol] + Phosphate [cytosol] + KDO(2)-lipid IV(A) [periplasm] | several | - | G411_RS0105925 [WP_022958257_1] or G411_RS20340 [WP_022959518_1] | -
MELIBt2pp: Melibiose transport in via symport (periplasm) | H+ [periplasm] + Melibiose [periplasm] -> H+ [cytosol] + Melibiose [cytosol] | several | - | - | -
MEOHtrpp: Methanol reversible transport via diffusion (periplasm) | Methanol [periplasm] <-> Methanol [cytosol] | several | - | none (spontaneous) | -
MSO3abcpp: Methanesulfonate transport via ABC system (periplasm) | ATP [cytosol] + H2O [cytosol] + Methanesulfonate [periplasm] -> ADP [cytosol] + H+ [cytosol] + Methanesulfonate [cytosol] + Phosphate [cytosol] | several | - | - | -
OAAt2_2pp: Oxaloacetate transport via proton symport 2 H  periplasm | 2 H+ [periplasm] + Oxaloacetate [periplasm] -> 2 H+ [cytosol] + Oxaloacetate [cytosol] | several | - | - | -
PA120abcpp: Phosphatidate transport via ABC system (n-C12:0, periplasm) | ATP [cytosol] + H2O [cytosol] + 1,2-didodecanoyl-sn-glycerol 3-phosphate [cytosol] -> ADP [cytosol] + H+ [cytosol] + Phosphate [cytosol] + 1,2-didodecanoyl-sn-glycerol 3-phosphate [periplasm] | several | - | G411_RS0105925 [WP_022958257_1] or G411_RS20340 [WP_022959518_1] | -
PA140abcpp: Phosphatidate transport via ABC system (n-C14:0, periplasm) | ATP [cytosol] + H2O [cytosol] + 1,2-ditetradecanoyl-sn-glycerol 3-phosphate [cytosol] -> ADP [cytosol] + H+ [cytosol] + Phosphate [cytosol] + 1,2-ditetradecanoyl-sn-glycerol 3-phosphate [periplasm] | several | - | G411_RS0105925 [WP_022958257_1] or G411_RS20340 [WP_022959518_1] | -
PA141abcpp: Phosphatidate transport via ABC system (n-C14:1, periplasm) | ATP [cytosol] + H2O [cytosol] + 1,2-ditetradec-7-enoyl-sn-glycerol 3-phosphate [cytosol] -> ADP [cytosol] + H+ [cytosol] + Phosphate [cytosol] + 1,2-ditetradec-7-enoyl-sn-glycerol 3-phosphate [periplasm] | several | - | G411_RS0105925 [WP_022958257_1] or G411_RS20340 [WP_022959518_1] | -
PA160abcpp: Phosphatidate transport via ABC system (n-C16:0, periplasm) | ATP [cytosol] + H2O [cytosol] + 1,2-dihexadecanoyl-sn-glycerol 3-phosphate [cytosol] -> ADP [cytosol] + H+ [cytosol] + Phosphate [cytosol] + 1,2-dihexadecanoyl-sn-glycerol 3-phosphate [periplasm] | several | - | G411_RS0105925 [WP_022958257_1] or G411_RS20340 [WP_022959518_1] | -
PA161abcpp: Phosphatidate transport via ABC system (n-C16:1, periplasm) | ATP [cytosol] + H2O [cytosol] + 1,2-dihexadec-9-enoyl-sn-glycerol 3-phosphate [cytosol] -> ADP [cytosol] + H+ [cytosol] + Phosphate [cytosol] + 1,2-dihexadec-9-enoyl-sn-glycerol 3-phosphate [periplasm] | several | - | G411_RS0105925 [WP_022958257_1] or G411_RS20340 [WP_022959518_1] | -
PA180abcpp: Phosphatidate transport via ABC system (n-C18:0, periplasm) | ATP [cytosol] + H2O [cytosol] + 1,2-dioctadecanoyl-sn-glycerol 3-phosphate [cytosol] -> ADP [cytosol] + H+ [cytosol] + Phosphate [cytosol] + 1,2-dioctadecanoyl-sn-glycerol 3-phosphate [periplasm] | several | - | G411_RS0105925 [WP_022958257_1] or G411_RS20340 [WP_022959518_1] | -
PA181abcpp: Phosphatidate transport via ABC system (n-C18:1, periplasm) | ATP [cytosol] + H2O [cytosol] + 1,2-dioctadec-11-enoyl-sn-glycerol 3-phosphate [cytosol] -> ADP [cytosol] + H+ [cytosol] + Phosphate [cytosol] + 1,2-dioctadec-11-enoyl-sn-glycerol 3-phosphate [periplasm] | several | - | G411_RS0105925 [WP_022958257_1] or G411_RS20340 [WP_022959518_1] | -
PACt3: Phenylacetic acid transport via sodium symport MSF | Sodium [periplasm] + Phenylacetic acid [periplasm] <-> Sodium [cytosol] + Phenylacetic acid [cytosol] | several | - | - | -
PE120abcpp: Phosphatidylethanolamine transport via ABC system (n-C12:0, periplasm) | ATP [cytosol] + H2O [cytosol] + Phosphatidylethanolamine (didodecanoyl, n-C12:0) [cytosol] -> ADP [cytosol] + H+ [cytosol] + Phosphate [cytosol] + Phosphatidylethanolamine (didodecanoyl, n-C12:0) [periplasm] | several | - | G411_RS0105925 [WP_022958257_1] or G411_RS20340 [WP_022959518_1] or msbA [WP_022960118_1] | -
PE140abcpp: Phosphatidylethanolamine transport via ABC system (n-C14:0, periplasm) | ATP [cytosol] + H2O [cytosol] + Phosphatidylethanolamine (ditetradecanoyl, n-C14:0) [cytosol] -> ADP [cytosol] + H+ [cytosol] + Phosphate [cytosol] + Phosphatidylethanolamine (ditetradecanoyl, n-C14:0) [periplasm] | several | - | G411_RS0105925 [WP_022958257_1] or G411_RS20340 [WP_022959518_1] | -
PE141abcpp: Phosphatidylethanolamine transport via ABC system (n-C14:1, periplasm) | ATP [cytosol] + H2O [cytosol] + Phosphatidylethanolamine (ditetradec-7-enoyl, n-C14:1) [cytosol] -> ADP [cytosol] + H+ [cytosol] + Phosphate [cytosol] + Phosphatidylethanolamine (ditetradec-7-enoyl, n-C14:1) [periplasm] | several | - | G411_RS0105925 [WP_022958257_1] or G411_RS20340 [WP_022959518_1] | -
PE160abcpp: Phosphatidylethanolamine transport via ABC system (n-C16:0, periplasm) | ATP [cytosol] + H2O [cytosol] + Phosphatidylethanolamine (dihexadecanoyl, n-C16:0) [cytosol] -> ADP [cytosol] + H+ [cytosol] + Phosphate [cytosol] + Phosphatidylethanolamine (dihexadecanoyl, n-C16:0) [periplasm] | several | - | G411_RS0105925 [WP_022958257_1] or G411_RS20340 [WP_022959518_1] or msbA [WP_022960118_1] | -
PE161abcpp: Phosphatidylethanolamine transport via ABC system (n-C16:1, periplasm) | ATP [cytosol] + H2O [cytosol] + Phosphatidylethanolamine (dihexadec-9enoyl, n-C16:1) [cytosol] -> ADP [cytosol] + H+ [cytosol] + Phosphate [cytosol] + Phosphatidylethanolamine (dihexadec-9enoyl, n-C16:1) [periplasm] | several | - | G411_RS0105925 [WP_022958257_1] or G411_RS20340 [WP_022959518_1] or msbA [WP_022960118_1] | -
PE180abcpp: Phosphatidylethanolamine transport via ABC system (n-C18:0, periplasm) | ATP [cytosol] + H2O [cytosol] + Phosphatidylethanolamine (dioctadecanoyl, n-C18:0) [cytosol] -> ADP [cytosol] + H+ [cytosol] + Phosphate [cytosol] + Phosphatidylethanolamine (dioctadecanoyl, n-C18:0) [periplasm] | several | - | G411_RS0105925 [WP_022958257_1] or G411_RS20340 [WP_022959518_1] or msbA [WP_022960118_1] | -
PE181abcpp: Phosphatidylethanolamine transport via ABC system (n-C18:1, periplasm) | ATP [cytosol] + H2O [cytosol] + Phosphatidylethanolamine (dioctadec-11-enoyl, n-C18:1) [cytosol] -> ADP [cytosol] + H+ [cytosol] + Phosphate [cytosol] + Phosphatidylethanolamine (dioctadec-11-enoyl, n-C18:1) [periplasm] | several | - | G411_RS0105925 [WP_022958257_1] or G411_RS20340 [WP_022959518_1] or msbA [WP_022960118_1] | -
PG120abcpp: Phosphatidylglycerol transport via ABC system (n-C12:0, periplasm) | ATP [cytosol] + H2O [cytosol] + Phosphatidylglycerol (didodecanoyl, n-C12:0) [cytosol] -> ADP [cytosol] + H+ [cytosol] + Phosphate [cytosol] + Phosphatidylglycerol (didodecanoyl, n-C12:0) [periplasm] | several | - | G411_RS0105925 [WP_022958257_1] or G411_RS20340 [WP_022959518_1] | -
PG140abcpp: Phosphatidylglycerol transport via ABC system (n-C14:0, periplasm) | ATP [cytosol] + H2O [cytosol] + Phosphatidylglycerol (ditetradecanoyl, n-C14:0) [cytosol] -> ADP [cytosol] + H+ [cytosol] + Phosphate [cytosol] + Phosphatidylglycerol (ditetradecanoyl, n-C14:0) [periplasm] | several | - | G411_RS0105925 [WP_022958257_1] or G411_RS20340 [WP_022959518_1] | -
PG141abcpp: Phosphatidylglycerol transport via ABC system (n-C14:1, periplasm) | ATP [cytosol] + H2O [cytosol] + Phosphatidylglycerol (ditetradec-7-enoyl, n-C14:1) [cytosol] -> ADP [cytosol] + H+ [cytosol] + Phosphate [cytosol] + Phosphatidylglycerol (ditetradec-7-enoyl, n-C14:1) [periplasm] | several | - | G411_RS0105925 [WP_022958257_1] or G411_RS20340 [WP_022959518_1] | -
PG160abcpp: Phosphatidylglycerol transport via ABC system (n-C16:0, periplasm) | ATP [cytosol] + H2O [cytosol] + Phosphatidylglycerol (dihexadecanoyl, n-C16:0) [cytosol] -> ADP [cytosol] + H+ [cytosol] + Phosphate [cytosol] + Phosphatidylglycerol (dihexadecanoyl, n-C16:0) [periplasm] | several | - | G411_RS0105925 [WP_022958257_1] or G411_RS20340 [WP_022959518_1] | -
PG161abcpp: Phosphatidylglycerol transport via ABC system (n-C16:1, periplasm) | ATP [cytosol] + H2O [cytosol] + Phosphatidylglycerol (dihexadec-9-enoyl, n-C16:1) [cytosol] -> ADP [cytosol] + H+ [cytosol] + Phosphate [cytosol] + Phosphatidylglycerol (dihexadec-9-enoyl, n-C16:1) [periplasm] | several | - | G411_RS0105925 [WP_022958257_1] or G411_RS20340 [WP_022959518_1] | -
PG180abcpp: Phosphatidylglycerol transport via ABC system (n-C18:0, periplasm) | ATP [cytosol] + H2O [cytosol] + Phosphatidylglycerol (dioctadecanoyl, n-C18:0) [cytosol] -> ADP [cytosol] + H+ [cytosol] + Phosphate [cytosol] + Phosphatidylglycerol (dioctadecanoyl, n-C18:0) [periplasm] | several | - | G411_RS0105925 [WP_022958257_1] or G411_RS20340 [WP_022959518_1] | -
PG181abcpp: Phosphatidylglycerol transport via ABC system (n-C18:1, periplasm) | ATP [cytosol] + H2O [cytosol] + Phosphatidylglycerol (dioctadec-11-enoyl, n-C18:1) [cytosol] -> ADP [cytosol] + H+ [cytosol] + Phosphate [cytosol] + Phosphatidylglycerol (dioctadec-11-enoyl, n-C18:1) [periplasm] | several | - | G411_RS0105925 [WP_022958257_1] or G411_RS20340 [WP_022959518_1] | -
PGP120abcpp: Phosphatidylglycerophosphate transport via ABC system (n-C12:0, periplasm) | ATP [cytosol] + H2O [cytosol] + Phosphatidylglycerophosphate (didodecanoyl, n-C12:0) [cytosol] -> ADP [cytosol] + H+ [cytosol] + Phosphate [cytosol] + Phosphatidylglycerophosphate (didodecanoyl, n-C12:0) [periplasm] | several | - | G411_RS0105925 [WP_022958257_1] or G411_RS20340 [WP_022959518_1] or msbA [WP_022960118_1] | -
PGP140abcpp: Phosphatidylglycerophosphate transport via ABC system (n-C14:0, periplasm) | ATP [cytosol] + H2O [cytosol] + Phosphatidylglycerophosphate (ditetradecanoyl, n-C14:0) [cytosol] -> ADP [cytosol] + H+ [cytosol] + Phosphate [cytosol] + Phosphatidylglycerophosphate (ditetradecanoyl, n-C14:0) [periplasm] | several | - | G411_RS0105925 [WP_022958257_1] or G411_RS20340 [WP_022959518_1] | -
PGP141abcpp: Phosphatidylglycerophosphate transport via ABC system (n-C14:1, periplasm) | ATP [cytosol] + H2O [cytosol] + Phosphatidylglycerophosphate (ditetradec-7-enoyl, n-C14:1) [cytosol] -> ADP [cytosol] + H+ [cytosol] + Phosphate [cytosol] + Phosphatidylglycerophosphate (ditetradec-7-enoyl, n-C14:1) [periplasm] | several | - | G411_RS0105925 [WP_022958257_1] or G411_RS20340 [WP_022959518_1] | -
PGP160abcpp: Phosphatidylglycerophosphate transport via ABC system (n-C16:0, periplasm) | ATP [cytosol] + H2O [cytosol] + Phosphatidylglycerophosphate (dihexadecanoyl, n-C16:0) [cytosol] -> ADP [cytosol] + H+ [cytosol] + Phosphate [cytosol] + Phosphatidylglycerophosphate (dihexadecanoyl, n-C16:0) [periplasm] | several | - | G411_RS0105925 [WP_022958257_1] or G411_RS20340 [WP_022959518_1] or msbA [WP_022960118_1] | -
PGP161abcpp: Phosphatidylglycerophosphate transport via ABC system (n-C16:1, periplasm) | ATP [cytosol] + H2O [cytosol] + Phosphatidylglycerophosphate (dihexadec-9-enoyl, n-C16:1) [cytosol] -> ADP [cytosol] + H+ [cytosol] + Phosphate [cytosol] + Phosphatidylglycerophosphate (dihexadec-9-enoyl, n-C16:1) [periplasm] | several | - | G411_RS0105925 [WP_022958257_1] or G411_RS20340 [WP_022959518_1] or msbA [WP_022960118_1] | -
PGP180abcpp: Phosphatidylglycerophosphate transport via ABC system (n-C18:0, periplasm) | ATP [cytosol] + H2O [cytosol] + Phosphatidylglycerophosphate (dioctadecanoyl, n-C18:0) [cytosol] -> ADP [cytosol] + H+ [cytosol] + Phosphate [cytosol] + Phosphatidylglycerophosphate (dioctadecanoyl, n-C18:0) [periplasm] | several | - | G411_RS0105925 [WP_022958257_1] or G411_RS20340 [WP_022959518_1] or msbA [WP_022960118_1] | -
PGP181abcpp: Phosphatidylglycerophosphate transport via ABC system (n-C18:1, periplasm) | ATP [cytosol] + H2O [cytosol] + Phosphatidylglycerophosphate (dioctadec-11-enoyl, n-C18:1) [cytosol] -> ADP [cytosol] + H+ [cytosol] + Phosphate [cytosol] + Phosphatidylglycerophosphate (dioctadec-11-enoyl, n-C18:1) [periplasm] | several | - | G411_RS0105925 [WP_022958257_1] or G411_RS20340 [WP_022959518_1] or msbA [WP_022960118_1] | -
PIt7ipp: Phosphate transport in via three Na+ symporter (periplasm) | 3 Sodium [periplasm] + Phosphate [periplasm] -> 3 Sodium [cytosol] + Phosphate [cytosol] | several | - | WP_022958605.1 | -
PPAt2pp: H+/Propionate symporter (periplasm) | H+ [periplasm] + Propionate (n-C3:0) [periplasm] -> H+ [cytosol] + Propionate (n-C3:0) [cytosol] | several | - | G411_RS0111795 [WP_022959416_1] | -
PPAt4pp: Na+/Propionate symporter (periplasm) | Sodium [periplasm] + Propionate (n-C3:0) [periplasm] -> Sodium [cytosol] + Propionate (n-C3:0) [cytosol] | several | - | G411_RS0111795 [WP_022959416_1] | -
PPPNt2rpp: 3-phenylpropionate transport via proton symport, reversible (periplasm) | H+ [periplasm] + Phenylpropanoate [periplasm] <-> H+ [cytosol] + Phenylpropanoate [cytosol] | several | - | G411_RS18905 [WP_022957366_1] | -
PROGLYabcpp: L-Prolinylglycine (Pro-Gly) transport via ABC system (periplasm) | ATP [cytosol] + H2O [cytosol] + L-Prolinylglycine [periplasm] -> ADP [cytosol] + H+ [cytosol] + Phosphate [cytosol] + L-Prolinylglycine [cytosol] | several | - | - | -
PTRCabcpp: Putrescine transport via ABC system (periplasm) | ATP [cytosol] + H2O [cytosol] + Putrescine [periplasm] -> ADP [cytosol] + H+ [cytosol] + Phosphate [cytosol] + Putrescine [cytosol] | several | 3.6.3.31 | G411_RS0114770 [WP_022959993_1] | -
P_XYLtpp: P XYLtpp | P-methyltoluene [periplasm] <-> P-methyltoluene [cytosol] | several | - | - | -
PYRt2rpp: Pyruvate reversible transport via proton symport (periplasm) | H+ [periplasm] + Pyruvate [periplasm] <-> H+ [cytosol] + Pyruvate [cytosol] | several | - | G411_RS0111795 [WP_022959416_1] | -
PYRt4pp: Pyruvate transport via sodium symport | Sodium [periplasm] + Pyruvate [periplasm] -> Sodium [cytosol] + Pyruvate [cytosol] | several | - | G411_RS0111795 [WP_022959416_1] | -
SALCHS4abcpp: Salmochelin S4 transport via ABC system periplasm | ATP [cytosol] + H2O [cytosol] + Salmochelin-S4 [cytosol] -> ADP [cytosol] + H+ [cytosol] + Phosphate [cytosol] + Salmochelin-S4 [periplasm] | several | - | - | -
SPMDt3pp: Spermidine transport out via proton antiport (periplasm) | Spermidine [cytosol] + H+ [periplasm] -> H+ [cytosol] + Spermidine [periplasm] | several | - | G411_RS0113095 [WP_022959672_1] | -
TARTRDtpp: D Tartrate facilitated transport periplasm | D-tartrate [periplasm] <-> D-tartrate [cytosol] | several | - | - | -
TAURabcpp: Taurine transport via ABC system (periplasm) | ATP [cytosol] + H2O [cytosol] + Taurine [periplasm] -> ADP [cytosol] + H+ [cytosol] + Phosphate [cytosol] + Taurine [cytosol] | several | 3.6.3.36 | - | -
TOLt2pp: Toluene transport in via proton symport | H+ [periplasm] + Toluene [periplasm] -> H+ [cytosol] + Toluene [cytosol] | several | - | - | -
ASO4rt2rpp: Arsenate reversible transport via symport (periplasm) | H+ [periplasm] + Arsenate [periplasm] <-> Arsenate [cytosol] + H+ [cytosol] | several | - | - | -
ASO4t4pp: Arsenate transporter via sodium antiport (periplasm) | Arsenate [cytosol] + Sodium [periplasm] -> Sodium [cytosol] + Arsenate [periplasm] | several | - | arsB [WP_022958910_1] | -
DARBt2rpp: D-arabinose transport via proton symport (periplasm) | H+ [periplasm] + D Arabinose [periplasm] -> H+ [cytosol] + D Arabinose [cytosol] | several | - | WP_084495211.1 | -
DARBt3ipp: D-arabinose transport via proton antiport (periplasm) | H+ [periplasm] + D Arabinose [cytosol] -> H+ [cytosol] + D Arabinose [periplasm] | several | - | G411_RS0118320 [WP_022960645_1] | -
THRt2pp: L-threonine efflux transport via proton antiport (periplasm) | L-Threonine [cytosol] + H+ [periplasm] -> H+ [cytosol] + L-Threonine [periplasm] | several | - | WP_051151358.1 | -
THRt2rpp: L-threonine reversible transport via proton symport (periplasm) | H+ [periplasm] + L-Threonine [periplasm] <-> H+ [cytosol] + L-Threonine [cytosol] | several | - | - | -

Genes: G411_RS0111795, G411_RS18870, arsB, G411_RS0109565, WP_022960440.1, G411_RS21000, WP_084495649.1, G411_RS19490, WP_084495211.1, G411_RS0118320, ychF, G411_RS0105090, G411_RS0105085, G411_RS0108605, G411_RS0105925, G411_RS20340, msbA, WP_022958605.1, G411_RS18905, G411_RS0114770, G411_RS0113095, WP_051151358.1